MapMan bin: Chromatin organisation > nucleosome remodeling > SWR1 chromatin remodeling complex > SWR1/NuA4-complexes shared module
Species: Trochodendron aralioides
Database: MapMan bin assignment (PLAZA 5.0)
Identifier: 12.4.4.7
Parent bin: Chromatin organisation > nucleosome remodeling > SWR1 chromatin remodeling complex
Child terms with annotated genes: Chromatin organisation > nucleosome remodeling > SWR1 chromatin remodeling complex > SWR1/NuA4-complexes shared module > component YAF9 (3); Chromatin organisation > nucleosome remodeling > SWR1 chromatin remodeling complex > SWR1/NuA4-complexes shared module > recruitment factor component SWC4 (2)

Chromatin organisation > nucleosome remodeling > SWR1 chromatin remodeling complex > SWR1/NuA4-complexes shared module > component YAF9 (3):
- TAR636G2715
- TAR376G0125
- TAR381G1712

Chromatin organisation > nucleosome remodeling > SWR1 chromatin remodeling complex > SWR1/NuA4-complexes shared module > recruitment factor component SWC4 (2):
TAR362G0580 TAR633G1592
